Organism: Paraburkholderia xenovorans LB400. Proteins placed by automatic annotation (unreviewed entries).

Member: long-chain-acyl-CoA dehydrogenase (EC 1.3.8.8); medium-chain acyl-CoA dehydrogenase (EC 1.3.8.7). Genes: Bxe_A2774 (Q140Q0)
  a long-chain 2,3-saturated fatty acyl-CoA + oxidized [electron-transfer flavoprotein] + H(+) = a long-chain (2E)-enoyl-CoA + reduced [electron-transfer flavoprotein] [RHEA:17721]
  a medium-chain 2,3-saturated fatty acyl-CoA + oxidized [electron-transfer flavoprotein] + H(+) = a medium-chain (2E)-enoyl-CoA + reduced [electron-transfer flavoprotein] [RHEA:14477]
Member: 3-hydroxyacyl-CoA dehydrogenase (EC 1.1.1.35). Genes: Bxe_C0280 (Q13I86), Bxe_A1391 (Q13WH6), Bxe_A2274 (Q13YZ4), Bxe_A4037 (Q145M7)
  a (3S)-3-hydroxyacyl-CoA + NAD(+) = a 3-oxoacyl-CoA + NADH + H(+) [RHEA:22432]
Other members. Genes: Bxe_C0923 (Q13GJ1)

Pathway: fatty acid beta-oxidation (lipid metabolism) in Paraburkholderia xenovorans LB400.
